EMBL GEMs Loktanella hongkongensis DSM 17492: Murein Recycling
Organism: Loktanella hongkongensis DSM 17492
17 reactions and 20 genes.
The model file names no subsystems; reactions are grouped by the subsystem or pathway that their identifiers have in BiGG, VMH, KEGG or MetaCyc, so a group may be only a fragment of its pathway.

- H2O + Two disacharide linked murein units, pentapeptide crosslinked tetrapeptide (A2pm->D-ala) (middle of chain) -> Two linked disacharide pentapeptide and tetrapeptide murein units (uncrosslinked, middle of chain) in the periplasm. Murein D,D-endopeptidase (murein5px4p) (periplasm), encoded by WP_017927898.1 or WP_026147437.1.
- H2O + Three disacharide linked murein units (tetrapeptide crosslinked tetrapeptide (A2pm->D-ala) & tetrapeptide corsslinked tetrapeptide (A2pm->D-ala)) (middle of chain) -> Three disacharide linked murein units (tetrapeptide crosslinked tetrapeptide (A2pm->D-ala), one uncrosslinked tetrapaptide) (middle of chain) in the periplasm. Murein D,D-endopeptidase (murein4px4px4p) (periplasm), encoded by WP_017927898.1 or WP_026147437.1.
- Three disacharide linked murein units (tetrapeptide crosslinked tetrapeptide (A2pm->D-ala), one uncrosslinked tetrapaptide) (middle of chain) -> N-Acetyl-D-glucosamine(anhydrous)N-Acetylmuramyl-tetrapeptide + Two disacharide linked murein units, tetrapeptide corsslinked tetrapeptide (A2pm->D-ala) (middle of chain) in the periplasm. Murein lytic transglycosylase (murein4px4p4p) (periplasm), encoded by WP_017927585.1 or WP_017927799.1 or WP_026147507.1 or WP_081610550.1 or WP_081610567.1.
- N-Acetyl-D-glucosamine(anhydrous)N-Acetylmuramyl-tetrapeptide + H2O -> L-alanine-D-glutamate-meso-2,6-diaminoheptanedioate-D-alanine + N-Acetyl-D-glucosamine(anhydrous)N-Acetylmuramic acid in the periplasm. N-Acetyl-D-glucosamine(anhydrous)N-Acetylmuramyl-tetrapeptide amidase (periplasm), encoded by WP_017928337.1.
- ATP [cytosol] + H2O [cytosol] + L-alanine-D-glutamate-meso-2,6-diaminoheptanedioate-D-alanine [periplasm] -> L-alanine-D-glutamate-meso-2,6-diaminoheptanedioate-D-alanine [cytosol] + ADP [cytosol] + H+ [cytosol] + Phosphate [cytosol]. Tetrapeptide (LalaDgluMdapDala) transport via ABC system (periplasm), encoded by WP_017928191.1 and WP_017928192.1 and WP_017928193.1 and WP_017928194.1 and WP_051585581.1.
- L-alanine-D-glutamate-meso-2,6-diaminoheptanedioate-D-alanine + H2O -> L-alanine-D-glutamate-meso-2,6-diaminoheptanedioate + D-Alanine in the cytosol. Tetrapeptide L,D-carboxypeptidase, no gene assigned.
- L-alanine-D-glutamate-meso-2,6-diaminoheptanedioate + H2O -> Meso-2,6-Diaminoheptanedioate + L-alanine-D-glutamate in the cytosol. L-alanyl-gamma-D-glutamyl-meso-diaminopimelate hydrolase, no gene assigned.
- L-alanine-D-glutamate <-> L-alanine-L-glutamate in the cytosol. L-alanyl-gamma-glutamate epimerase (EC 5.1.1.20), encoded by WP_017929547.1.
- L-alanine-L-glutamate + H2O -> L-Alanine + L-Glutamate in the cytosol. L-alanyl-gamma-L-glutamate peptidase (EC 3.4.13.18), no gene assigned.
- H2O + Two disacharide linked murein units, tetrapeptide corsslinked tetrapeptide (A2pm->D-ala) (middle of chain) -> Two linked disacharide tetrapeptide murein units (uncrosslinked, middle of chain) in the periplasm. Murein D,D-endopeptidase (murein4px4p) (periplasm), encoded by WP_017927898.1 or WP_026147437.1.
- Two linked disacharide tetrapeptide murein units (uncrosslinked, middle of chain) -> 2 N-Acetyl-D-glucosamine(anhydrous)N-Acetylmuramyl-tetrapeptide in the periplasm. Murein lytic transglycosylase (murein4p4p) (periplasm), encoded by WP_017927585.1 or WP_017927799.1 or WP_026147507.1 or WP_081610550.1 or WP_081610567.1.
- H2O + Two disacharide linked murein units, tripeptide crosslinked tripeptide (A2pm->A2pm) (middle of chain) -> Two linked disacharide tripeptide murein units (uncrosslinked, middle of chain) in the periplasm. Murein L,D-endopeptidase (murein3px3p) (periplasm), encoded by WP_017927560.1 or WP_017927964.1 or WP_017927965.1 or WP_017928183.1 or WP_017928342.1 or WP_033315676.1.
- Two linked disacharide tripeptide murein units (uncrosslinked, middle of chain) -> 2 N-Acetyl-D-glucosamine(anhydrous)N-Acetylmuramyl-tripeptide in the periplasm. Murein lytic transglycosylase (murein3p3p) (periplasm), encoded by WP_017927585.1 or WP_017927799.1 or WP_026147507.1 or WP_081610550.1 or WP_081610567.1.
- N-Acetyl-D-glucosamine(anhydrous)N-Acetylmuramyl-tripeptide + H2O -> L-alanine-D-glutamate-meso-2,6-diaminoheptanedioate + N-Acetyl-D-glucosamine(anhydrous)N-Acetylmuramic acid in the periplasm. N-Acetyl-D-glucosamine(anhydrous)N-Acetylmuramyl-tripeptide amidase (periplasm), encoded by WP_017928337.1.
- ATP [cytosol] + H2O [cytosol] + L-alanine-D-glutamate-meso-2,6-diaminoheptanedioate [periplasm] -> L-alanine-D-glutamate-meso-2,6-diaminoheptanedioate [cytosol] + ADP [cytosol] + H+ [cytosol] + Phosphate [cytosol]. Tripeptide (LalaDgluMdap) transport via ABC system (periplasm), encoded by WP_017928191.1 and WP_017928192.1 and WP_017928193.1 and WP_017928194.1 and WP_051585581.1.
- H2O + Two disacharide linked murein units, pentapeptide corsslinked tripeptide (A2pm->A2pm) (middle of chain) -> Two linked disacharide pentapeptide and tripeptide murein units (uncrosslinked, middle of chain) in the periplasm. Murein L,D-endopeptidase (murein5px3p) (periplasm), encoded by WP_017927560.1 or WP_017927964.1 or WP_017927965.1 or WP_017928183.1 or WP_017928342.1 or WP_033315676.1.
- Two linked disacharide tetrapeptide and tripeptide murein units (uncrosslinked, middle of chain) -> N-Acetyl-D-glucosamine(anhydrous)N-Acetylmuramyl-tripeptide + N-Acetyl-D-glucosamine(anhydrous)N-Acetylmuramyl-tetrapeptide in the periplasm. Murein lytic transglycosylase (murein4p3p) (periplasm), encoded by WP_017927585.1 or WP_017927799.1 or WP_026147507.1 or WP_081610550.1 or WP_081610567.1.

Genes: WP_017928191.1, WP_017928192.1, WP_017928193.1, WP_017928194.1, WP_051585581.1, WP_017928337.1, WP_017929547.1, WP_017927898.1, WP_026147437.1, WP_017927560.1, WP_017927964.1, WP_017927965.1, WP_017928183.1, WP_017928342.1, WP_033315676.1, WP_017927585.1, WP_017927799.1, WP_026147507.1, WP_081610550.1, WP_081610567.1